Organism: Natrinema ejinorense. Proteins placed by automatic annotation (unreviewed entries).

Sub-pathway: N-formimidoyl-L-glutamate from L-histidine
Step 1 of 3: histidine ammonia-lyase (EC 4.3.1.3). Genes: hutH (CP557_14945, A0A2A5QY05)
  L-histidine = trans-urocanate + NH4(+) [RHEA:21232]
Step 2 of 3: urocanate hydratase (EC 4.2.1.49). Genes: hutU (CP557_14930, A0A2A5QXX3)
  4-imidazolone-5-propanoate = trans-urocanate + H2O [RHEA:13101]
Step 3 of 3: imidazolonepropionase (EC 3.5.2.7). Genes: hutI (CP557_14940, A0A2A5QY02)
  4-imidazolone-5-propanoate + H2O = N-formimidoyl-L-glutamate [RHEA:23660]

Pathway: L-histidine degradation into L-glutamate (amino-acid degradation) in Natrinema ejinorense.
